Organism: Rhodohalobacter mucosus. Proteins placed by automatic annotation (unreviewed entries).

Sub-pathway: pyridoxine 5'-phosphate from D-erythrose 4-phosphate
Step 3 of 5: phosphoserine transaminase (EC 2.6.1.52). Genes: serC (DDZ15_05690, A0A316U1G1)
  4-(phosphooxy)-L-threonine + 2-oxoglutarate = (R)-3-hydroxy-2-oxo-4-phosphooxybutanoate + L-glutamate [RHEA:16573]
  O-phospho-L-serine + 2-oxoglutarate = 3-phosphooxypyruvate + L-glutamate [RHEA:14329]
Step 5 of 5: pyridoxine 5'-phosphate synthase (EC 2.6.99.2). Genes: pdxJ (DDZ15_03295, A0A316TRT2)
  3-amino-2-oxopropyl phosphate + 1-deoxy-D-xylulose 5-phosphate = pyridoxine 5'-phosphate + phosphate + 2 H2O + H(+) [RHEA:15265]

Pathway: pyridoxine 5'-phosphate biosynthesis (cofactor biosynthesis) in Rhodohalobacter mucosus.
